A pathway in Canis familiaris.

Steps of the pathway (the order is not curated; it follows the arrows of the diagram):
1. (COL4A1, COL4A2, COL4A3, COL4A4, COL4A5, COL4A6) leads to (COL4A1, COL4A2, COL4A3, COL4A4, COL4A5, COL4A6) (dashed line)
2. (COL4A1, COL4A2, COL4A3, COL4A4, COL4A5, COL4A6) binds (ITGB1, ITGA1, ITGA2, ITGA3, ITGA4, ITGAV, ITGA6, ITGB2, ITGB3, ITGB4)
3. FN1 leads to FN1 (dashed line)
4. FN1 binds (ITGB1, ITGA1, ITGA2, ITGA3, ITGA4, ITGAV, ITGA6, ITGB2, ITGB3, ITGB4)
5. Ca²⁺ [endoplasmic reticulum] leads to Ca²⁺
6. Ca²⁺ leads to Ca²⁺ [mitochondria]
7. Ca²⁺ [mitochondria] leads to [TCA cycle] [mitochondria]
8. Ca²⁺ [mitochondria] leads to CYCS [mitochondria] (PMID 28614305)
9. CYCS [mitochondria] leads to CYCS
10. CYCS leads to [Apoptosis]
11. PDK1 leads to (AKT1, AKT3, AKT2)
12. PDK1 leads to (RPS6KB1, RPS6KB2) (dashed line)
13. (AKT1, AKT3, AKT2) inhibits FOXO1
14. (AKT1, AKT3, AKT2) leads to [PI3K-Akt signaling pathway]
15. (AKT1, AKT3, AKT2) leads to MDM2 (PMID 26358421)
16. (AKT1, AKT3, AKT2) leads to NFKB1 (PMID 26078352)
17. (AKT1, AKT3, AKT2) inhibits (TSC1, TSC2)
18. (AKT1, AKT3, AKT2) inhibits CDKN1A [nucleus] (PMID 27282309)
19. FOXO1 leads to Cell growth
20. MDM2 inhibits P21 (CDKN1A) (PMID 26358421)
21. MDM2 leads to (AKT1, AKT3, AKT2) (PMID 26358421)
22. MDM2 leads to MDM2 [nucleus] (dashed line; PMID 26358421)
23. P21 (CDKN1A) leads to Growth arrest (PMID 26358421)
24. MDM2 [nucleus] inhibits TP53 [nucleus] (PMID 26358421, 27282309)
25. MDM2 [nucleus] leads to HIF1A [nucleus] (PMID 26358421)
26. TP53 [nucleus] -> (BBC3, WDR5, P21 (CDKN1A), BAX) (transcription/translation) (PMID 26358421)
27. TP53 [nucleus] inhibits (BCL2, MCL1) (PMID 26358421)
28. TP53 [nucleus] leads to MDM2 [nucleus] (PMID 27282309)
29. TP53 [nucleus] leads to CDKN1A [nucleus] (PMID 27282309)
30. (BBC3, WDR5, P21 (CDKN1A), BAX) leads to [Apoptosis] (PMID 26358421)
31. (BCL2, MCL1) inhibits mitochondria (PMID 26358421)
32. mitochondria leads to [Apoptosis] (PMID 26358421)
33. CDKN1A [nucleus] inhibits CCNE1 [nucleus] (PMID 27282309)
34. CDKN1A [nucleus] inhibits CCND1 [nucleus] (PMID 27282309)
35. (TSC1, TSC2) leads to RHEB
36. RHEB leads to AKT1S1:TELO2:TTI1:MLST8:DEPTOR:MTOR:RPTOR complex
37. AKT1S1:TELO2:TTI1:MLST8:DEPTOR:MTOR:RPTOR complex leads to (RPS6KB1, RPS6KB2)
38. AKT1S1:TELO2:TTI1:MLST8:DEPTOR:MTOR:RPTOR complex leads to EIF4EBP1 [nucleus]
39. (RPS6KB1, RPS6KB2) leads to RPS6 [nucleus]
40. (RPS6KB1, RPS6KB2) leads to EIF4B [nucleus]
41. EIF4EBP1 [nucleus] leads to EIF4G1 [nucleus]
42. EIF4G1 [nucleus] leads to Transcription [nucleus]
43. (LAMA1, LAMC1, LAMA2, LAMA3, LAMA4, LAMA5, LAMB1, LAMB2, LAMB3, LAMC2, LAMC3) leads to (LAMA1, LAMC1, LAMA2, LAMA3, LAMA4, LAMA5, LAMB1, LAMB2, LAMB3, LAMC2, LAMC3) (dashed line)
44. (LAMA1, LAMC1, LAMA2, LAMA3, LAMA4, LAMA5, LAMB1, LAMB2, LAMB3, LAMC2, LAMC3) binds (ITGB1, ITGA1, ITGA2, ITGA3, ITGA4, ITGAV, ITGA6, ITGB2, ITGB3, ITGB4)
45. DNA-damage [nucleus] leads to ATM [nucleus] (PMID 27282309)
46. DNA-damage [nucleus] leads to TP53 [nucleus] (PMID 27282309)
47. ATM [nucleus] leads to BAP1 [nucleus] (PMID 27282309, 33462414)
48. ATM [nucleus] leads to TP53 [nucleus] (PMID 27282309)
49. ATM [nucleus] inhibits MDM2 [nucleus] (PMID 27282309)
50. BAP1 [nucleus] leads to ITPR3 [endoplasmic reticulum] (Stabilisation of ITPR3 through deubiquitination; PMID 31283845, 28614305, 34226685, 33462414)
51. BAP1 [nucleus] leads to MCL1 [nucleus]
52. BAP1 [nucleus] leads to BCL2 [nucleus] (PMID 33462414)
53. BAP1 [nucleus] leads to BARD1 (LOC102156002) [nucleus] (PMID 27282309, 34226685, 23550303)
54. BAP1 [nucleus] inhibits (DDIT3, ATF3) (PMID 33462414)
55. BAP1 [nucleus] binds ASXL1 [nucleus] (PMID 23550303)
56. BAP1 [nucleus] leads to [Histone modifications] [nucleus] (PMID 34226685)
57. BAP1 [nucleus] leads to KDM6A [nucleus]
58. BAP1 [nucleus] leads to KMT2C [nucleus] (PMID 33462414)
59. BAP1 [nucleus] leads to HCFC1 [nucleus] (PMID 21484256, 33462414)
60. BAP1 [nucleus] binds YY1:HCFC1 complex (PMID 23550303, 33462414)
61. BAP1 [nucleus] binds OGT:HCFC1 complex (PMID 23550303, 33462414)
62. BARD1 (LOC102156002) [nucleus] leads to BARD1 (LOC102156002):BRCA1 complex (promoted by BRCA1 [nucleus])
63. BARD1 (LOC102156002):BRCA1 complex leads to [DNA repair] [nucleus]
64. (DDIT3, ATF3) leads to [Unfolded protein response] [nucleus]
65. ASXL1 [nucleus] leads to [Histone modifications] [nucleus] (PMID 23550303)
66. KDM6A [nucleus] leads to [Histone modifications] [nucleus]
67. KMT2C [nucleus] leads to [Histone modifications] [nucleus] (PMID 33462414)
68. HCFC1 [nucleus] stimulates NECAB3 (E2F1) [nucleus] (PMID 21484256)
69. NECAB3 (E2F1) [nucleus] leads to [Cell cycle] [nucleus] (PMID 27282309)
70. YY1:HCFC1 complex stimulates NECAB3 (E2F1) [nucleus] (PMID 33462414)
71. OGT:HCFC1 complex leads to PPARGC1A [nucleus] (PMID 23550303)
72. OGT:HCFC1 complex stimulates NECAB3 (E2F1) [nucleus] (PMID 33462414)
73. PPARGC1A [nucleus] leads to [Gluconeogenesis] [nucleus] (PMID 23550303)
74. (SETD2, SETD5, SETDB1) leads to [Histone modifications] [nucleus] (PMID 31283845)
75. HMGB1 [nucleus] leads to HMGB1 (dashed line)
76. HMGB1 [nucleus] leads to HMGB1 [nucleus] (dashed line)
77. HMGB1 leads to AGER
78. AGER inhibits AKT1S1:TELO2:TTI1:MLST8:DEPTOR:MTOR:RPTOR complex
79. AKT1S1:TELO2:TTI1:MLST8:DEPTOR:MTOR:RPTOR complex leads to (ATG13, ULK1, RB1CC1)
80. (ATG13, ULK1, RB1CC1) leads to BECN1
81. BECN1 leads to [Autophagy]
82. HMGB1 [nucleus] leads to BECN1
83. (EFNA1, FGF1, FGF11, FGF10, EFNA2, EGF, FGF12, CSF1, ANGPT4, ANGPT2, ANGPT1, VEGFA, EFNA3, ADAM15 (EFNA4), EFNA5, FGF14, FGF5, FGF19, FGF17, FGF6A (FGF18), FGF2, FGF3, FGF4, FGF6, FGF7, FGF8, FGF9, VEGFD, HGF, IGF1, IGF2, INS, KITLG, FLT3LG, VEGFC, VEGFB, PDGFB, PGF, PDGFA, NGF, PDGFC, FGF21, FGF23, FGF22, PDGFD, FGF20, FGF13, NTF3, NTF4, BDNF, TGFA) binds (FGFR2, KDR, INSR, FGFR3, IGF1R, KIT, FGFR1, EPHA2, EGFR, CSF1R, FGFR4, FLT1, FLT4, NGFR, MET, PDGFRA, PDGFRB, TEK, FLT3, NTRK1, NTRK2)
84. glucose leads to glucose (dashed line)
85. RBBP4:SUZ12:EED:EZH2 complex leads to [Histone modifications] [nucleus] (PMID 30642555)
86. MDM4 [nucleus] inhibits TP53 [nucleus]
87. Tryptophan leads to Tryptophan (dashed line)
88. Tryptophan is converted to Kynurenine (catalysed by IDO1)
89. ULK2 inhibits AKT1S1:TELO2:TTI1:MLST8:DEPTOR:MTOR:RPTOR complex
90. CUL1 [nucleus] inhibits CCNE1:CDK2 complex (PMID 27282309)
91. GABPA leads to TERT [nucleus] (PMID 32768523)
92. TERT [nucleus] leads to Metastasis Angiogenesis DNA methylation Genetic aberrations Cell survival & growth Replicative immortality [nucleus] (PMID 31285550)
93. (MYC, MAX, MAD1L1) leads to TERT [nucleus] (PMID 31285550)
94. CDKN2A [nucleus] -> p14ARF [nucleus] (transcription/translation)
95. CDKN2A [nucleus] -> p16INK4A [nucleus] (transcription/translation)
96. p14ARF [nucleus] inhibits MDM2 [nucleus] (PMID 27282309)
97. p16INK4A [nucleus] inhibits CDK4:CCND1 complex (PMID 27282309)
98. RING1:PHC1:COMMD3 (BMI1):RNF2 complex leads to [Histone modifications] [nucleus]
99. Arginine leads to Arginine (dashed line)
100. NFKB1 leads to TERT [nucleus] (PMID 33232793)
101. (SP1, STAT1, AP2) leads to TERT [nucleus] (PMID 33329574)
102. PTK2:SRC complex leads to (PIK3CA, PIK3CB, PIK3CD, PIK3CG) (PMID 32882916)
103. PTK2:SRC complex leads to HRAS (PMID 32882916)
104. HRAS leads to HRAS
105. MAP2K1 leads to MAPK1 (PMID 23395095)
106. MAPK1 leads to c-fos (PMID 23395095)
107. MAPK1 leads to FOSL1 [nucleus] (PMID 23395095)
108. FOSL1 [nucleus] leads to AP-1 dependent genes/Repair genes [nucleus] (PMID 23395095)
109. (B9D2 (TGFB1), CXCL12, IL6, FGF2) leads to Cancer-associated fibroblasts (dashed line; PMID 31867277)
110. Cancer-associated fibroblasts leads to (PDGFA, PDGFB, PDGFC, PDGFD) (PMID 31867277)
111. Cancer-associated fibroblasts leads to (CCL2, B9D2 (TGFB1), IL6) (PMID 31867277, 34073720)
112. Cancer-associated fibroblasts leads to (VEGFA, VEGFB, VEGFC, VEGFD) (PMID 31867277)
113. Cancer-associated fibroblasts leads to HGF (PMID 31867277)
114. Cancer-associated fibroblasts leads to CCN2 (PMID 34073720)
115. (PDGFA, PDGFB, PDGFC, PDGFD) binds (PDGFRA, PDGFRB) (PMID 31867277)
116. (VEGFA, VEGFB, VEGFC, VEGFD) leads to [Angiogenesis] (PMID 31867277)
117. HGF binds MET (PMID 31867277)
118. (CTBP1, CTBP2) inhibits (TCF7L1, TCF7, LEF1, TCF7L2, CTNNB1) (PMID 15686623)
119. (TCF7L1, TCF7, LEF1, TCF7L2, CTNNB1) -> (PLAU, CCND1, JUN, CCND3, FOSL1, MYC, CCND2) (transcription/translation) (PMID 15686623)
120. (PLAU, CCND1, JUN, CCND3, FOSL1, MYC, CCND2) leads to Cell growth, differentiation [nucleus]
121. GTP:HRAS complex leads to RAF1 (PMID 23395095)
122. RAF1 leads to (MAP2K1, MAP2K2) (PMID 23395095)
123. (MAP2K1, MAP2K2) leads to (ERK1, MAPK1) (PMID 23395095, 32882916)
124. (ERK1, MAPK1) leads to MNK; RSK (RPS6KA1, RPS6KA5, MKNK1, MKNK2, RPS6KA3, RPS6KB1, RPS6KB2)
125. (ERK1, MAPK1) leads to CCND1 [nucleus] (PMID 32882916)
126. MNK; RSK (RPS6KA1, RPS6KA5, MKNK1, MKNK2, RPS6KA3, RPS6KB1, RPS6KB2) leads to Transcription [nucleus]
127. (VEGFA, VEGFB, VEGFC, VEGFD) leads to (VEGFA, VEGFB, VEGFC, VEGFD) (dashed line; PMID 28740119)
128. EGFR leads to (PIK3CA, PIK3CB, PIK3CD, PIK3CG)
129. EGFR leads to HRAS
130. EGFR leads to JAK1
131. JAK1 leads to STAT1 (PMID 26078352)
132. STAT1 leads to Cell survival (PMID 26078352)
133. PRKAB2:PRKAB1:PRKAA2:PRKAG1:PRKAA1:PRKAG2:PRKAG3 complex inhibits YAP1:WWTR1 complex (PMID 29565815)
134. YAP1:WWTR1 complex binds (TEAD1, TEAD2, TEAD3, TEAD4)
135. (TEAD1, TEAD2, TEAD3, TEAD4) leads to (PLCB4, CCND1, FOXM1, CCN2) (PMID 29565815)
136. (PLCB4, CCND1, FOXM1, CCN2) leads to Tumorigenesis & Proliferation [nucleus]
137. VGLL4 [nucleus] inhibits (TEAD1, TEAD2, TEAD3, TEAD4) (PMID 29565815)
138. (CSF1, CCL2, IL10, CCL4, CXCL5, CXCL12, B9D2 (TGFB1), IL34) leads to Tumor-associated macrophages (dashed line)
139. Tumor-associated macrophages leads to Collagenolysis
140. Tumor-associated macrophages leads to Phagocytosis
141. Tumor-associated macrophages leads to (IL10, prostaglandin E2) (dashed line)
142. Collagenolysis leads to Collagenolysis
143. Phagocytosis leads to Phagocytosis
144. (IL10, prostaglandin E2) leads to T-Lymphocytes (dashed line)
145. CTNNB1 leads to (TCF7L1, TCF7, LEF1, TCF7L2, CTNNB1) (inhibited by CHD8 [nucleus], SOX17 [nucleus]; dashed line; PMID 15686623)
146. CTNNB1 leads to CTNNB1 {P at Ser37, P at Ser33, P at Thr41} (catalysed by GSK3B; PMID 15686623)
147. CTNNB1 {P at Ser37, P at Ser33, P at Thr41} leads to [Wnt signaling] (dashed line)
148. CTNNB1 {P at Ser37, P at Ser33, P at Thr41} leads to CTNNB1 {P at Ser37, Ub, P at Thr41, P at Ser33} (PMID 15686623)
149. CTNNB1 {P at Ser37, Ub, P at Thr41, P at Ser33} leads to [26S Proteasome Degradation]
150. (ACTA2, ACTA1, ACTB, ACTC1, DGUOK (ACTG2)) inhibits LATS1:LATS2 complex (PMID 29565815)
151. LATS1:LATS2 complex inhibits YAP1:WWTR1 complex (promoted by NF2; PMID 30101371)
152. LATS1:LATS2 complex leads to 2x14-3-3:YAP1:WWTR1 complex
153. 2x14-3-3:YAP1:WWTR1 complex leads to Degradation (inhibited by CDK7; PMID 32882916)
154. (CCL5, CD47) leads to Tumor-associated macrophages (dashed line)
155. (CD274, LGALS9, CXCL10, CXCL5, CXCL12, B9D2 (TGFB1)) leads to T-Lymphocytes (dashed line)
156. (MINK1, TNIK, MAP4K1 (LOC119876011), MAP4K2, MAP4K4, MAP4K3) leads to LATS1:LATS2 complex
157. (MINK1, TNIK, MAP4K1 (LOC119876011), MAP4K2, MAP4K4, MAP4K3) leads to STK38L:NDRG1 complex
158. MST1 leads to LATS1:LATS2 complex (PMID 32882916)
159. AMOT leads to SAV1:MST1:STK3 complex (dashed line)
160. SAV1:MST1:STK3 complex leads to STK38L:NDRG1 complex
161. SAV1:MST1:STK3 complex inhibits LIN28B (PMID 29565815)
162. LIN28B inhibits let-7 RNA (PMID 29565815)
163. let-7 RNA inhibits (MYC, HRAS) (PMID 29565815)
164. CXXC4 inhibits (DVL3, DVL2, DVL1) (PMID 15686623)
165. (DVL3, DVL2, DVL1) inhibits (GSK3B, APC, AXIN1) (PMID 15686623)
166. WWC1 leads to SAV1:MST1:STK3 complex
167. (CSF2, VEGFA, VEGFB, VEGFC, VEGFD, CXCL5, CXCL1, IL6, CXCL12, CSF3) leads to Myeloid-Derived Suppressor Cells (dashed line)
168. Myeloid-Derived Suppressor Cells leads to (CD274, ROS) (dashed line)
169. (CD274, ROS) leads to T-Lymphocytes (dashed line)
170. SENP2 inhibits (DVL3, DVL2, DVL1) (PMID 15686623)
171. AJUBA inhibits SAV1:MST1:STK3 complex
172. CASPASE-1 leads to IL1B
173. CASPASE-1 leads to HMGB1
174. IL1B leads to IL1B (dashed line)
175. IL1B leads to Other chemokines/ cytokines
176. Other chemokines/ cytokines leads to Chronic inflammation, proliferation, angiogenesis, resistance to apoptosis
177. Chronic inflammation, proliferation, angiogenesis, resistance to apoptosis leads to MM
178. MM leads to MM (promoted by TAMs)
179. HMGB1 leads to Chronic inflammation, proliferation, angiogenesis, resistance to apoptosis
180. (RASSF1, RASSF4, RASSF3, RASSF2, RASSF7, RASSF6, RASSF5) leads to SAV1:MST1:STK3 complex (PMID 24607545, 28327630)
181. (ROS, RNS) leads to MAP2K5 (PMID 23395095)
182. (ROS, RNS) leads to NLRP3
183. MAP2K5 leads to MAPK7 (PMID 23395095)
184. MAPK7 leads to JUN [nucleus] (PMID 23395095)
185. NLRP3 leads to IL1B
186. IL1B leads to IL1B
187. Chemokines, Cytokines, Pro-angiogenic factors leads to Chemokines, Cytokines, Pro-angiogenic factors (dashed line)
188. Chemokines, Cytokines, Pro-angiogenic factors leads to Chronic inflammation, proliferation, angiogenesis, resistance to apoptosis
189. KREMEN1 inhibits (LRP5, LRP6) (PMID 15686623)
190. CD44 inhibits NF2 (PMID 30073421)
191. NF2 inhibits AKT1S1:TELO2:TTI1:MLST8:DEPTOR:MTOR:RPTOR complex (PMID 27282309)
192. NF2 leads to SAV1:MST1:STK3 complex
193. Integrins leads to (MMP9, MMP2) (PMID 26078352)
194. Integrins leads to (PDGFA, VEGFA, PIGF) (PMID 26078352)
195. Integrins is converted to RNS (PMID 26078352)
196. (MMP9, MMP2) leads to [Cell migration] (PMID 26078352)
197. (PDGFA, VEGFA, PIGF) leads to [Angiogenesis] (PMID 26078352)
198. Inflammatory cytokines, cellular stresses leads to MEKK; ASK; MLK (MAP3K5, MAP3K9, MAP3K1, MAP3K2, MAP3K3, MAP3K4, MAP3K6, MAP3K10, MAP3K11)
199. Inflammatory cytokines, cellular stresses leads to [MAPK signaling pathway]
200. MEKK; ASK; MLK (MAP3K5, MAP3K9, MAP3K1, MAP3K2, MAP3K3, MAP3K4, MAP3K6, MAP3K10, MAP3K11) leads to (MAP2K6, MAP2K3)
201. MEKK; ASK; MLK (MAP3K5, MAP3K9, MAP3K1, MAP3K2, MAP3K3, MAP3K4, MAP3K6, MAP3K10, MAP3K11) leads to (MAP2K4, MAP2K7)
202. (MAP2K6, MAP2K3) leads to MAPK14
203. MAPK14 leads to (MEF2D, ATF2, STAT1, CREB1, RPS6KA5, ELK1, MAX, HMGN1, DDIT3, MYC) (dashed line)
204. MAPK14 leads to MNK; MK (MKNK1, MAPKAPK2, MKNK2) (dashed line)
205. (MAP2K4, MAP2K7) leads to (MAPK8, MAPK9, MAPK10)
206. (MAPK8, MAPK9, MAPK10) leads to MAPKAPK2 [nucleus] (dashed line)
207. (CDH5, CDH1, CDH10, CDH17, CDH9, CDH16, CDH6, CDH13, CDH20, CDH2, CDH19, CDH22, CDH8, CDH24, CDH18, CDH12, CDH7, CDH15, CDH11, CDH3, CDH4) leads to NF2
208. HGF binds MET (PMID 12612292)
209. MET stimulates MMP3 (PMID 12612292)
210. MET stimulates MMP9 (PMID 12612292)
211. AREG binds EGFR (PMID 12612292)
212. EGFR stimulates MMP3 (PMID 12612292)
213. EGFR stimulates MMP9 (PMID 12612292)
214. (DKK2, DKK4, DKK1) inhibits (LRP5, LRP6) (PMID 15686623)
215. SOST inhibits (LRP5, LRP6) (PMID 15686623)
216. IGF2 binds IGF1R (PMID 12612292)
217. IGF1R stimulates MMP3 (PMID 12612292)
218. IGF1R stimulates MMP9 (PMID 12612292)
219. IGF1 binds IGF1R (PMID 12612292)
220. BTC binds EGFR (PMID 12612292)
221. KITLG binds KIT (PMID 12612292)
222. KIT stimulates MMP3 (PMID 12612292)
223. WIF1 inhibits Frizzled Ligands (WNT3A, WNT7A, WNT11, WNT1, WNT5B, WNT2, WNT2B, WNT6, WNT5A, WNT16, WNT4, WNT3, WNT10B, WNT7B, WNT10A) (PMID 15686623)
224. Frizzled Ligands (WNT3A, WNT7A, WNT11, WNT1, WNT5B, WNT2, WNT2B, WNT6, WNT5A, WNT16, WNT4, WNT3, WNT10B, WNT7B, WNT10A) leads to (FZD3, FZD8, FZD10, FZD7, FZD4 (SFRP4), FZD1, FZD6, FZD5, FZD9, FZD2) (inhibited by SERPINF1, (SFRP1, SFRP2, SFRP4, SFRP5); PMID 15686623)
225. (FZD3, FZD8, FZD10, FZD7, FZD4 (SFRP4), FZD1, FZD6, FZD5, FZD9, FZD2) leads to (DVL3, DVL2, DVL1) (inhibited by 14-3-3:WWTR1 complex; PMID 15686623)
226. FGF1 binds (FGFR1, FGFR2, FGFR3, FGFR4) (PMID 24780002)
227. (FGFR1, FGFR2, FGFR3, FGFR4) stimulates MMP3 (PMID 12612292)
228. (FGFR1, FGFR2, FGFR3, FGFR4) stimulates MMP9 (PMID 12612292)
229. FGF2 binds (FGFR1, FGFR2, FGFR3, FGFR4) (PMID 24780002)
230. HBEGF binds EGFR (PMID 12612292)
231. TGFA binds EGFR (PMID 12612292)
232. Stiff and fibronectin rich ECM leads to (ITGB1, ITGA1, ITGA2, ITGA3, ITGA4, ITGAV, ITGA6)
233. (ITGB1, ITGA1, ITGA2, ITGA3, ITGA4, ITGAV, ITGA6) leads to SRC [nucleus] (inhibited by (CTNNA1, CTNNA2, CTNNA3); PMID 30101371)
234. (ITGB1, ITGA1, ITGA2, ITGA3, ITGA4, ITGAV, ITGA6) leads to (PAK1, PAK2, PAK3, PAK4, PAK5, PAK6) (PMID 30101371)
235. (ITGB1, ITGA1, ITGA2, ITGA3, ITGA4, ITGAV, ITGA6) leads to (MAPK8, MAPK9, MAPK10) (PMID 30101371)
236. SRC [nucleus] leads to YAP1:WWTR1 complex (PMID 30101371)
237. (PAK1, PAK2, PAK3, PAK4, PAK5, PAK6) inhibits NF2 (PMID 30101371)
238. (MAPK8, MAPK9, MAPK10) leads to LIMD1
239. LIMD1 inhibits LATS1:LATS2 complex (PMID 30101371)
240. NOTUM inhibits Frizzled Ligands (WNT3A, WNT7A, WNT11, WNT1, WNT5B, WNT2, WNT2B, WNT6, WNT5A, WNT16, WNT4, WNT3, WNT10B, WNT7B, WNT10A) (PMID 15686623)
241. PORCN leads to Frizzled Ligands (WNT3A, WNT7A, WNT11, WNT1, WNT5B, WNT2, WNT2B, WNT6, WNT5A, WNT16, WNT4, WNT3, WNT10B, WNT7B, WNT10A) (PMID 15686623)
242. EGF binds EGFR (PMID 12612292)
243. CER1 inhibits Frizzled Ligands (WNT3A, WNT7A, WNT11, WNT1, WNT5B, WNT2, WNT2B, WNT6, WNT5A, WNT16, WNT4, WNT3, WNT10B, WNT7B, WNT10A) (PMID 15686623)
244. PIP3 leads to (AKT1, AKT3, AKT2)
245. PIP3 leads to PIP2 (inhibited by PTEN)
246. PIP2 leads to PIP3 (catalysed by (PIK3CA, PIK3CB, PIK3CD, PIK3CG))
247. NECAB3 (E2F1):PRB1 complex leads to PRB1 [nucleus] (promoted by CCNE1:CDK2 complex, CDK4:CCND1 complex; PMID 27282309)
248. PRB1 [nucleus] leads to NECAB3 (E2F1):PRB1 complex (PMID 27282309)

Also drawn, without a connecting line: (BAX, BAK1); (FRAT1, FRAT2); (CSNK1A1, CSNK1A1L); MCU [mitochondria]; SLC2A1; SHC1; GRB2; SOS1; BTRC; CSNK1E; MMP2; MMP14

Gene products (427): TCF7L1, TCF7, ASXL1, CCN2, TGFB1, RBBP4, MAPK8, MYC, PLCB4, KDM6A, PORCN, CSF2, SUZ12, CD274, RASSF1, DKK2, RING1, AREG, ITGB1, LOC102156002, ITGA1, CXCL12, PHC1, TGFA, SOST, PDGFRA, RASSF4, BTC, HCFC1, KMT2C, ACTA2, FGF2, BAG2, DDIT3, RASSF3, ITPR3, EED, IGF1, IDO1, VGLL4, CYCS, CCND1, FGF1, MCU, HGF, LAMA1, WIF1, LGALS9, VEGFA, RASSF2, EZH2, CER1, RASSF7, RAF1, ACTA1, FN1, IGF1R, ATF3, SLC3A2, COL4A1, PPARGC1A, NOTUM, DKK4, BMI1, IL6, FOXM1, DKK1, LAMC1, MDM4, SERPINF1, SPARC, ACTB, CSF1, LIMD1, RASSF6, FGFR1, SLC2A1, CCL2, IL10, CTNNA1, CD44, MET, RASSF5, LIN28B, YY1, KITLG, RNF2, HBEGF, KIT, EGFR, BRCA1, CDK4, TP53, BCL2, CDKN2A, BAX, AGER, CCNE1, HIF1A, MCL1, MMP9, CDK7, PDK1, MAP3K5, NF2, HRAS, NFKB1, MAP2K5, GRB2, TSC1, CUL1, ATM, STAT1, SP1, MAPK14, SHC1, SAV1, MAPK1, LATS1, ATG13, JAK1, CDKN1A, CDK2, SETD2, ULK2, HMGB1, MMP2, MAP2K4, E2F1, LATS2, PDGFA, BTRC, MAX, WWC1, GABPA, IL1B, FOXO1, BBC3, MST1, ERK1, EIF4G1, JUN, NLRP3, PTK2, RHEB, MDM2, AJUBA, SETD5, RPS6KA1, MAP2K1, MAP3K9, PIGF, FOSL1, TEAD1, TSC2, AMOT, WDR5, EIF4EBP1, SRC, BAP1, PTEN, MAPK7, MAP2K6, TERT, BECN1, BAK1, ULK1, SETDB1, MAD1L1, SOS1, AP2, RB1CC1, MKNK1, MAPKAPK2, YAP1, WWTR1, AKT1S1, TELO2, TTI1, MLST8, DEPTOR, MTOR, PAK1, PAK2, PAK3, PAK4, PAK5, PAK6, VEGFB, VEGFC, VEGFD, PDGFB, PDGFC, PDGFD, MMP3, MMP14, EGF, FGFR2, FGFR3, FGFR4, IGF2, PDGFRB, COL4A2, COL4A3, COL4A4, COL4A5, COL4A6, LAMA2, LAMA3, LAMA4, LAMA5, LAMB1, LAMB2, LAMB3, LAMC2, LAMC3, ITGA2, ITGA3, ITGA4, ITGAV, ITGA6, ITGB2, ITGB3, ITGB4, CCL4, CXCL10, SLC7A5, IL34, CSF3, CDH5, CDH1, CDH10, CDH17, CDH9, CDH16, CDH6, CDH13, CDH20, CDH2, CDH19, CDH22, CDH8, CDH24, CDH18, CDH12, CDH7, CDH15, CDH11, CDH3, CDH4, PRKAB2, PRKAB1, PRKAA2, PRKAG1, PRKAA1, PRKAG2, PRKAG3, KDR, INSR, EPHA2, CSF1R, FLT1, FLT4, NGFR, TEK, FLT3, NTRK1, NTRK2, MOB1A, EFNA1, FGF11, FGF10, EFNA2, FGF12, ANGPT4, ANGPT2, ANGPT1, EFNA3, EFNA4, EFNA5, FGF14, FGF5, FGF19, FGF17, FGF18, FGF3, FGF4, FGF6, FGF7, FGF8, FGF9, INS, FLT3LG, PGF, NGF, FGF21, FGF23, FGF22, FGF20, FGF13, NTF3, NTF4, BDNF, CCL5, CD47, ACTC1, ACTG2, CTNNA2, CTNNA3, MOB1B, TEAD2, TEAD3, TEAD4, STK3, MAPK9, MAPK10, MINK1, TNIK, LOC119876011, MAP4K2, MAP4K4, MAP4K3, STK38L, NDRG1, FZD3, FZD8, FZD10, FZD7, SFRP4, FZD1, FZD6, FZD5, FZD9, FZD2, SFRP1, SFRP2, SFRP5, WNT3A, WNT7A, WNT11, WNT1, WNT5B, WNT2, WNT2B, WNT6, WNT5A, WNT16, WNT4, WNT3, WNT10B, WNT7B, WNT10A, ROR1, RYK, ROR2, LRP5, LRP6, KREMEN1, FRAT1, GSK3B, CSNK2B, APC, CSNK1E, CTNNB1, CSNK1A1, CSNK2A1, AXIN1, CSNK2A2, FRAT2, CXXC4, SENP2, DVL3, DVL2, DVL1, LEF1, TCF7L2, CHD8, SOX17, CTBP1, CTBP2, PLAU, CCND3, CCND2, PIK3CA, PIK3CB, PIK3CD, RPS6KB1, RPS6KB2, EIF4B, RPS6, PIK3CG, AKT1, AKT3, AKT2, MAP2K2, MAP2K7, MAP2K3, MAP3K1, MAP3K2, MAP3K3, MAP3K4, MAP3K6, MAP3K10, MAP3K11, MEF2D, ATF2, CREB1, RPS6KA5, ELK1, HMGN1, MKNK2, RPS6KA3, RPTOR, CIT, TNNT1, ADAMTS1, MAD2L1, UHRF1, PRSS23, KIF23, PODXL, TRAF2, MDK, SELE, CTHRC1, DSC3, OGT

Small molecules: Ca²⁺ (CHEBI:29108), glucose (CHEBI:17234), PIP3 (CHEBI:16618), ROS (CHEBI:70982), c-fos (CHEBI:62519), GDP (CHEBI:17552), PIP2 (CHEBI:18348), RNS (Wikidata Q225595), GTP (CHEBI:37565), Arginine (CHEBI:29016), Tryptophan (CHEBI:16828), Kynurenine (CHEBI:28683), prostaglandin E2 (CHEBI:15551)

This is the pathway: Pleural mesothelioma
Canis familiaris pathway, WikiPathways WP5087
This pathway was inferred from Homo sapiens pathway WP5087.gpml (WP5087_r20260827113600) with a 95.0% conversion rate.
Classified as: malignant pleural mesothelioma; mesothelial cell; altered autophagy pathway; mesothelial cell of pleura; disease pathway

Pleural mesothelioma (PM) is a rare type of cancer affecting the mesothelial cells of the lungs. 80% of the patients have been exposed to asbestos before being diagnosed, but only 5% of the people exposed to asbestos develop mesothelioma.  
Through a literature study and community workshop, several pathways have been identified to contribute to the development of the disease, which are captured in this PM pathway. Frequently mutated genes are highlighted in bold, where red nodes indicate tumor suppressor genes, and yellow indicates oncogenes. 
This pathway has been published in Frontiers in Oncology. 

Protein phosphorylation sites were added based on information from PhosphoSitePlus (R).

Linked pathways: Unfolded protein response; TCA cycle; Histone modifications; DNA repair; Cell cycle; Angiogenesis; Apoptosis; Wnt signaling; Autophagy; Cell migration; MAPK signaling pathway; 26S Proteasome Degradation; PI3K-Akt signaling pathway; JAK/STAT pathway; Gluconeogenesis
Diagram labels: Autophagy; Mesothelial cell; VDAC; Integrins; Legend; cytochrome c; Endoplasmic reticulum; Gene or protein; Laminins; Frequently mutated tumor suppressor gene; Frequently mutated oncogene; RTKs; Growth Factor; Cell survival; Metabolite; Pathway; LAT1; polycomb repressive complex 2 (PRC2); PI3K; Increased protein synthesis + Cell growth; Prognostic markers; polycomb repressive complex 1 (PRC1); Nucleus; AMPK; JNKs; p38; Microenvironment interactions; a-catenin; WNT pathway; Hippo-Merlin signaling; B1-integrin; Cadherins; MAPK pathway; Inflammation; Chemokines/ Cytokines etc.
Notes on components:
- [TCA cycle]: Also known as Krebs or citric acid cycle
- BAP1: The Cancer Genome Atlas Data Portal entry for BAP1: https://portal.gdc.cancer.gov/genes/ENSG00000163930
- BAP1: Onco KnowledgeBase entry for BAP1: https://www.oncokb.org/gene/BAP1
- BAP1: neXtProt entry for BAP1: https://www.nextprot.org/entry/NX_Q92560/
Literature for components:
- MYC: PMID 27507853
- FN1: PMID 31867277, 9378538
- MDM4: PMID 29371938
- SLC2A1: PMID 31867277
- CDKN2A: PMID 12589646
- ULK2: PMID 31283845
- LATS2: PMID 31283845, 27300434
- BAP1: PMID 31283845, 27282309
- TERT: PMID 23975423, 32317288
- NF2: PMID 27300434
- MMP2: PMID 12771921
- MMP9: PMID 12771921
- MMP14: PMID 19753302
- COL4A3: PMID 31867277, 9378538
- FN1: PMID 31867277
- COL4A3: PMID 31867277
- RPTOR: PMID 27507853
References:
- Masclef L et al. (2021) Roles and mechanisms of BAP1 deubiquitinase in tumor suppression. Cell Death Differ. PMID 33462414
- Carbone M et al. (2013) BAP1 and cancer. Nat Rev Cancer. PMID 23550303
- Bononi A et al. (2017) BAP1 regulates IP3R3-mediated Ca2+ flux to mitochondria suppressing cell transformation. Nature. PMID 28614305
- Carbone M et al. (2019) Mesothelioma: Scientific clues for prevention, diagnosis, and therapy. CA Cancer J Clin. PMID 31283845
- Liu XL et al. (2018) The hippo pathway provides novel insights into lung cancer and mesothelioma treatment. J Cancer Res Clin Oncol. PMID 30073421
- Chapel DB et al. (2019) Molecular pathways and diagnosis in malignant mesothelioma: A review of the 14th International Conference of the International Mesothelioma Interest Group. Lung Cancer. PMID 30642555
- Chu GJ et al. (2019) The Immune Microenvironment in Mesothelioma: Mechanisms of Resistance to Immunotherapy. Front Oncol. PMID 31867277
- Obacz J et al. (2021) Biological basis for novel mesothelioma therapies. Br J Cancer. PMID 34226685
- Mossman BT et al. (2013) New insights into understanding the mechanisms, pathogenesis, and management of malignant mesotheliomas. Am J Pathol. PMID 23395095
- Yap TA et al. (2017) Novel insights into mesothelioma biology and implications for therapy. Nat Rev Cancer. PMID 28740119
- Crispi S et al. (2009) Global gene expression profiling of human pleural mesotheliomas: identification of matrix metalloproteinase 14 (MMP-14) as potential tumour target. PLoS One. PMID 19753302
- Whitson BA et al. (2006) Molecular pathways in malignant pleural mesothelioma. Cancer Lett. PMID 16216411
- Eletr ZM et al. (2011) An emerging model for BAP1's role in regulating cell cycle progression. Cell Biochem Biophys. PMID 21484256
- Morani F et al. (2021) Identification of Overexpressed Genes in Malignant Pleural Mesothelioma. Int J Mol Sci. PMID 33800494
- Liu Z et al. (2003) Regulation of matrix metalloprotease activity in malignant mesothelioma cell lines by growth factors. Thorax. PMID 12612292
- Bitra A et al. (2017) Rassf Proteins as Modulators of Mst1 Kinase Activity. Sci Rep. PMID 28327630
- Benedetti S et al. (2015) Reactive oxygen species a double-edged sword for mesothelioma. Oncotarget. PMID 26078352
- Cakiroglu E et al. (2020) Genomics and Functional Genomics of Malignant Pleural Mesothelioma. Int J Mol Sci. PMID 32882916
- Coleman SJ et al. (2014) The ins and outs of fibroblast growth factor receptor signalling. Clin Sci (Lond). PMID 24780002
- Marie-Claude Jaurand et al. (2015) Biomolecular Pathways and Malignant Pleural Mesothelioma Malignant Pleural Mesothelioma: Present Status and Future Directions. DOI 10.2174/9781681081946116010017
- Sekido Y (2018) Targeting the Hippo Pathway Is a New Potential Therapeutic Modality for Malignant Mesothelioma. Cancers (Basel). PMID 29565815
- Hylebos M et al. (2016) The Genetic Landscape of Malignant Pleural Mesothelioma: Results from Massively Parallel Sequencing. J Thorac Oncol. PMID 27282309
- Urso L et al. (2016) Critical review about MDM2 in cancer: Possible role in malignant mesothelioma and implications for treatment. Crit Rev Oncol Hematol. PMID 26358421
- Napoli F et al. (2021) Pathological Characterization of Tumor Immune Microenvironment (TIME) in Malignant Pleural Mesothelioma. Cancers (Basel). PMID 34073720
- Zanconato F et al. (2016) YAP/TAZ at the Roots of Cancer. Cancer Cell. PMID 27300434
- Yuan X et al. (2019) Mechanisms underlying the activation of TERT transcription and telomerase activity in human cancer: old actors and new players. Oncogene. PMID 31285550
- Tallet A et al. (2014) Overexpression and promoter mutation of the TERT gene in malignant pleural mesothelioma. Oncogene. PMID 23975423
- Volodko N et al. (2014) RASSF tumor suppressor gene family: biological functions and regulation. FEBS Lett. PMID 24607545
- Ghareghomi S et al. (2021) Fundamental insights into the interaction between telomerase/TERT and intracellular signaling pathways. Biochimie. PMID 33232793
- Illei PB et al. (2003) The use of CDKN2A deletion as a diagnostic marker for malignant mesothelioma in body cavity effusions. Cancer. PMID 12589646
- Dratwa M et al. (2020) TERT-Regulation and Roles in Cancer Formation. Front Immunol. PMID 33329574
- Hylebos M et al. (2017) Large-scale copy number analysis reveals variations in genes not previously associated with malignant pleural mesothelioma. Oncotarget. PMID 29371938
- Klominek J et al. (1997) Differential motile response of human malignant mesothelioma cells to fibronectin, laminin and collagen type IV: the role of beta1 integrins. Int J Cancer. PMID 9378538
- Kato S et al. (2016) Genomic Landscape of Malignant Mesotheliomas. Mol Cancer Ther. PMID 27507853
- Pirker C et al. (2020) Telomerase Reverse Transcriptase Promoter Mutations Identify a Genomically Defined and Highly Aggressive Human Pleural Mesothelioma Subgroup. Clin Cancer Res. PMID 32317288
- Nusse R (2005) Wnt signaling in disease and in development. Cell Res. PMID 15686623
- Dobrokhotov O et al. (2018) Mechanoregulation and pathology of YAP/TAZ via Hippo and non-Hippo mechanisms. Clin Transl Med. PMID 30101371
- Yuan X et al. (2020) TERT promoter mutations and GABP transcription factors in carcinogenesis: More foes than friends. Cancer Lett. PMID 32768523
- Edwards JG et al. (2003) Matrix metalloproteinases 2 and 9 (gelatinases A and B) expression in malignant mesothelioma and benign pleura. Br J Cancer. PMID 12771921